Protein biosynthesis > ribosome biogenesis > large ribosomal subunit (LSU) > LSU processome
Cardamine hirsuta, MapMan bin assignment (PLAZA 5.0)

Identifier: 17.1.2.2
Parent bin: Protein biosynthesis > ribosome biogenesis > large ribosomal subunit (LSU)
Child terms with annotated genes: Protein biosynthesis > ribosome biogenesis > large ribosomal subunit (LSU) > LSU processome > pre-60S ribosomal subunit nuclear assembly (20); Protein biosynthesis > ribosome biogenesis > large ribosomal subunit (LSU) > LSU processome > pre-60S ribosomal subunit nuclear export (10); Protein biosynthesis > ribosome biogenesis > large ribosomal subunit (LSU) > LSU processome > 60S ribosomal subunit cytoplasmic maturation (12)

Protein biosynthesis > ribosome biogenesis > large ribosomal subunit (LSU) > LSU processome > pre-60S ribosomal subunit nuclear assembly (20):
- CARHR198790
- CARHR099550
- CARHR275530
- CARHR010400
- CARHR132550
- CARHR158060
- CARHR265750
- CARHR197750
- CARHR098540
- CARHR043180
- CARHR135540
- CARHR028640
- CARHR081630
- CARHR208690
- CARHR002210
- CARHR135440
- CARHR004090
- CARHR250110
- CARHR112350
- CARHR115520

Protein biosynthesis > ribosome biogenesis > large ribosomal subunit (LSU) > LSU processome > pre-60S ribosomal subunit nuclear export (10):
- CARHR026300
- CARHR057990
- CARHR059570
- CARHR065370
- CARHR072800
- CARHR108750
- CARHR131400
- CARHR161430
- CARHR163150
- CARHR165560

Protein biosynthesis > ribosome biogenesis > large ribosomal subunit (LSU) > LSU processome > 60S ribosomal subunit cytoplasmic maturation (12):
CARHR207110, CARHR117530, CARHR134710, CARHR098920, CARHR035400, CARHR047000, CARHR008290, CARHR165680, CARHR119700, CARHR234180, CARHR239300, CARHR269290
